L-methionine biosynthesis via salvage pathway in Massilia yuzhufengensis

Class: Amino-acid biosynthesis. Proteins placed by automatic annotation (unreviewed entries).

Other members. Genes: SAMN05216204_101119 (A0A1I1DGQ9)
